# Alanine, aspartate and glutamate metabolism - Lacticaseibacillus huelsenbergensis
KEGG pathway lhn00250
Organism: Lacticaseibacillus huelsenbergensis (Prokaryotes > Bacteria > Bacilli > Lacticaseibacillus)
Genes are placed on KEGG's reference pathway by orthology. The organism may not use every step.
Only part of this genome's gene assignments is listed here.
Class: Metabolism > Amino acid metabolism

## Reactions
- L-Glutamate <=> Ammonia + 2-Oxoglutarate. L-Glutamate + NADP+ + H2O <=> 2-Oxoglutarate + Ammonia + NADPH + H+ (R00248, EC 1.4.1.4). Catalysed by glutamate dehydrogenase (NADP+): gdhA (LHUE1_001701).
- L-Glutamine => Ammonia + L-Glutamate. L-Glutamine + H2O <=> L-Glutamate + Ammonia (R00256, EC 3.5.1.2, 6.3.5.5). Catalysed by carbamoyl-phosphate synthase large subunit: carB (LHUE1_002507); carbamoyl-phosphate synthase small subunit: LHUE1_002508; phosphoribosylformylglycinamidine synthase subunit PurQ / glutaminase: purQ (LHUE1_002789).
- L-Glutamine => Carbamoyl phosphate. 2 ATP + L-Glutamine + HCO3- + H2O <=> 2 ADP + Orthophosphate + L-Glutamate + Carbamoyl phosphate (R00575, EC 6.3.5.5). Catalysed by carbamoyl-phosphate synthase large subunit: carB; carbamoyl-phosphate synthase small subunit: LHUE1_002508.
- 2-Oxoglutaramate => 2-Oxoglutarate. 2-Oxoglutaramate + H2O <=> 2-Oxoglutarate + Ammonia (R00269, EC 3.5.1.3). Catalysed by omega-amidase: LHUE1_001064.
- L-Glutamine => D-Glucosamine 6-phosphate. L-Glutamine + D-Fructose 6-phosphate <=> L-Glutamate + D-Glucosamine 6-phosphate (R00768, EC 2.6.1.16). Catalysed by glutamine---fructose-6-phosphate transaminase (isomerizing): glmS (LHUE1_002066).
- L-Glutamine => 5-Phosphoribosylamine. 5-Phosphoribosylamine + Diphosphate + L-Glutamate <=> L-Glutamine + 5-Phospho-alpha-D-ribose 1-diphosphate + H2O (R01072, EC 2.4.2.14). Catalysed by amidophosphoribosyltransferase: purF (LHUE1_002787).
- Pyruvate => L-Alanine. L-Alanine + NAD+ + H2O <=> Pyruvate + Ammonia + NADH + H+ (R00396, EC 1.4.1.1). Catalysed by alanine dehydrogenase: ald (LHUE1_000292).
- 2-Oxosuccinamate => Oxaloacetate. 2-Oxosuccinamate + H2O <=> Oxaloacetate + Ammonia (R00348, EC 3.5.1.3). Catalysed by omega-amidase: LHUE1_001064.
- L-Aspartate <=> L-Asparagine. ATP + L-Aspartate + L-Glutamine + H2O <=> AMP + Diphosphate + L-Asparagine + L-Glutamate (R00578, EC 6.3.5.4). Catalysed by asparagine synthase (glutamine-hydrolysing): asnB (LHUE1_000281).
- N6-(1,2-Dicarboxyethyl)-AMP => Fumarate. N6-(1,2-Dicarboxyethyl)-AMP <=> Fumarate + AMP (R01083, EC 4.3.2.2). Catalysed by adenylosuccinate lyase: purB (LHUE1_002201).
- L-Aspartate => N-Carbamoyl-L-aspartate. Carbamoyl phosphate + L-Aspartate <=> Orthophosphate + N-Carbamoyl-L-aspartate (R01397, EC 2.1.3.2). Catalysed by aspartate carbamoyltransferase catalytic subunit: LHUE1_002510.
- N-(L-Arginino)succinate => Fumarate. N-(L-Arginino)succinate <=> Fumarate + L-Arginine (R01086, EC 4.3.2.1). Catalysed by argininosuccinate lyase: argH (LHUE1_000971).
